# Homologous recombination - Psychroflexus sp. ALD_RP9
KEGG pathway psyd03440
Organism: Psychroflexus sp. ALD_RP9 (Prokaryotes > Bacteria > Bacteroidota > Psychroflexus)
Derived from the reference map by orthology, which does not show that the pathway is active here.
Only part of this genome's gene assignments is listed here.
Class: Genetic Information Processing > Replication and repair

## Genes
* IMZ30_10250: polyribonucleotide nucleotidyltransferase [K00962; EC 2.7.7.8]
* ruvC (IMZ30_07230): crossover junction endodeoxyribonuclease RuvC [K01159; EC 3.1.21.10]
* dnaB (IMZ30_08335): replicative DNA helicase [K02314; EC 5.6.2.3]
* IMZ30_08540: DNA primase [K02316; EC 2.7.7.101]
* polA (IMZ30_03830): DNA polymerase I [K02335; EC 2.7.7.7]
* dnaE (IMZ30_03760): DNA polymerase III subunit alpha [K02337; EC 2.7.7.7]
* dnaN (IMZ30_10985): DNA polymerase III subunit beta [K02338; EC 2.7.7.7]
* holA (IMZ30_09690): DNA polymerase III subunit delta [K02340; EC 2.7.7.7]
* IMZ30_05315: DNA polymerase III subunit delta' [K02341; EC 2.7.7.7]
* IMZ30_08370: 3'-5' exonuclease [K02342; EC 2.7.7.7]
* IMZ30_10160: GIY-YIG nuclease family protein [K02342; EC 2.7.7.7]
* IMZ30_08920: DNA polymerase III subunit gamma/tau [K02343; EC 2.7.7.7]
* ssb (IMZ30_05695): single-strand DNA-binding protein [K03111]
* ssb (IMZ30_05930): single-strand DNA-binding protein [K03111]
* ruvB (IMZ30_06720): Holliday junction branch migration DNA helicase RuvB [K03551; EC 5.6.2.4]
* recA (IMZ30_05620): recombination protein RecA [K03553]
* recO (IMZ30_05985): DNA repair protein RecO (recombination protein O) [K03584]
* recF (IMZ30_01775): DNA replication and repair protein RecF [K03629]
* recN (IMZ30_10110): DNA repair protein RecN (Recombination protein N) [K03631]
* IMZ30_00980: RecQ family ATP-dependent DNA helicase [K03654; EC 5.6.2.4]
* recQ (IMZ30_08300): DNA helicase RecQ [K03654; EC 5.6.2.4]
* recQ (IMZ30_11290): DNA helicase RecQ [K03654; EC 5.6.2.4]
* recG (IMZ30_01365): ATP-dependent DNA helicase RecG [K03655; EC 5.6.2.4]
* IMZ30_00560: UvrD-helicase domain-containing protein [K03657; EC 5.6.2.4]
* priA (IMZ30_11070): primosomal protein N' [K04066; EC 5.6.2.4]
* recR (IMZ30_02525): recombination protein RecR [K06187]
* recJ (IMZ30_03880): single-stranded-DNA-specific exonuclease [K07462; EC 3.1.-.-]
